Porphyrin metabolism - Coprinopsis cinerea (gray shag)
KEGG pathway cci00860
Organism: Coprinopsis cinerea (gray shag) (Eukaryotes > Fungi > Basidiomycetes > Agaricomycetes)
Derived from the reference map by orthology, which does not show that the pathway is active here.
Class: Metabolism > Metabolism of cofactors and vitamins

[Heme biosynthesis, animals and fungi, glycine => heme (module M00868, complete in this genome)]
1. Glycine => 5-Aminolevulinate. Succinyl-CoA + Glycine <=> 5-Aminolevulinate + CoA + CO2 (R00830, EC 2.3.1.37). Catalysed by 5-aminolevulinate synthase: CC1G_00058.
2. 5-Aminolevulinate => Porphobilinogen. 2 5-Aminolevulinate <=> Porphobilinogen + 2 H2O (R00036, EC 4.2.1.24). Catalysed by porphobilinogen synthase: CC1G_01960.
3. Porphobilinogen => Hydroxymethylbilane. 4 Porphobilinogen + H2O <=> Hydroxymethylbilane + 4 Ammonia (R00084, EC 2.5.1.61). Catalysed by hydroxymethylbilane synthase: CC1G_11378.
4. Hydroxymethylbilane => Uroporphyrinogen III. Hydroxymethylbilane <=> Uroporphyrinogen III + H2O (R03165, EC 4.2.1.75). Catalysed by uroporphyrinogen-III synthase: CC1G_08731.
5. Uroporphyrinogen III => Coproporphyrinogen III. Uroporphyrinogen III <=> Coproporphyrinogen III + 4 CO2 (R03197, EC 4.1.1.37). Catalysed by uroporphyrinogen decarboxylase: CC1G_01304.
6. Coproporphyrinogen III => Protoporphyrinogen IX. Coproporphyrinogen III + Oxygen <=> Protoporphyrinogen IX + 2 CO2 + 2 H2O (R03220, EC 1.3.3.3). Catalysed by coproporphyrinogen III oxidase: CC1G_08328.
7. Protoporphyrinogen IX => Protoporphyrin. Protoporphyrinogen IX + 3 Oxygen <=> Protoporphyrin + 3 Hydrogen peroxide (R03222, EC 1.3.3.4). Catalysed by protoporphyrinogen/coproporphyrinogen III oxidase: CC1G_03377.
8. Protoporphyrin => Heme. Protoporphyrin + Fe2+ <=> Heme + 2 H+ (R00310, EC 4.98.1.1). Catalysed by protoporphyrin/coproporphyrin ferrochelatase: CC1G_01900.

[Siroheme biosynthesis, glutamyl-tRNA => siroheme (module M00846, partly present)]
1. L-Glutamyl-tRNA(Glu) => (S)-4-Amino-5-oxopentanoate. Reaction R04109. No gene is listed for this step.
2. (S)-4-Amino-5-oxopentanoate => 5-Aminolevulinate. Reaction R02272. No gene is listed for this step.
3. 5-Aminolevulinate => Porphobilinogen. Reaction R00036 (CC1G_01960), as in step 2 of module M00868.
4. Porphobilinogen => Hydroxymethylbilane. Reaction R00084 (CC1G_11378), as in step 3 of module M00868.
5. Hydroxymethylbilane => Uroporphyrinogen III. Reaction R03165 (CC1G_08731), as in step 4 of module M00868.
6. Uroporphyrinogen III => Precorrin 2. 2 S-Adenosyl-L-methionine + Uroporphyrinogen III <=> 2 S-Adenosyl-L-homocysteine + Precorrin 2 (R03194, EC 2.1.1.107). Catalysed by uroporphyrin-III C-methyltransferase: CC1G_10103.
7. Precorrin 2 => Sirohydrochlorin. Precorrin 2 + NAD+ <=> Sirohydrochlorin + NADH + H+ (R03947, EC 1.3.1.76). Catalysed by precorrin-2 dehydrogenase / sirohydrochlorin ferrochelatase: CC1G_01163.
8. Sirohydrochlorin => Siroheme. Siroheme + 2 H+ <=> Fe2+ + Sirohydrochlorin (R02864, EC 4.99.1.4). Catalysed by precorrin-2 dehydrogenase / sirohydrochlorin ferrochelatase: CC1G_01163.

[Heme biosynthesis, bacteria, glutamyl-tRNA => coproporphyrin III => heme (module M00926, partly present)]
1. L-Glutamyl-tRNA(Glu) => (S)-4-Amino-5-oxopentanoate. Reaction R04109. No gene is listed for this step.
2. (S)-4-Amino-5-oxopentanoate => 5-Aminolevulinate. Reaction R02272. No gene is listed for this step.
3. 5-Aminolevulinate => Porphobilinogen. Reaction R00036 (CC1G_01960), as in step 2 of module M00868.
4. Porphobilinogen => Hydroxymethylbilane. Reaction R00084 (CC1G_11378), as in step 3 of module M00868.
5. Hydroxymethylbilane => Uroporphyrinogen III. Reaction R03165 (CC1G_08731), as in step 4 of module M00868.
6. Uroporphyrinogen III => Coproporphyrinogen III. Reaction R03197 (CC1G_01304), as in step 5 of module M00868.
7. Coproporphyrinogen III => Coproporphyrin III. Coproporphyrinogen III + 3 Oxygen <=> Coproporphyrin III + 3 Hydrogen peroxide (R04178, EC 1.3.3.15). Catalysed by protoporphyrinogen/coproporphyrinogen III oxidase: CC1G_03377.
8. Coproporphyrin III => Fe-coproporphyrin III. Fe-coproporphyrin III + 2 H+ <=> Coproporphyrin III + Fe2+ (R11329, EC 4.99.1.9). Catalysed by protoporphyrin/coproporphyrin ferrochelatase: CC1G_01900.
9. Fe-coproporphyrin III => Heme. Reaction R11522. No gene is listed for this step.

[Further reactions]
  L-Glutamate => L-Glutamyl-tRNA(Glu). tRNA(Glu) + L-Glutamate + ATP <=> L-Glutamyl-tRNA(Glu) + Diphosphate + AMP (R05578, EC 6.1.1.17). Catalysed by glutamyl-tRNA synthetase: CC1G_02878, CC1G_01078.
  Uroporphyrinogen I => Coproporphyrinogen I. Uroporphyrinogen I <=> Coproporphyrinogen I + 4 CO2 (R04972, EC 4.1.1.37). Catalysed by uroporphyrinogen decarboxylase: CC1G_01304.
  Fe2+ => Fe3+. Oxygen + 4 Fe2+ + 4 H+ <=> 4 Fe3+ + 2 H2O (R00078, EC 1.16.3.1). Catalysed by frataxin: CC1G_08622.
  Heme => Cytochrome c. Cytochrome c <=> Apocytochrome c + Heme (R02480, EC 4.4.1.17). Catalysed by cytochrome c heme-lyase: CC1G_00860, CC1G_05134.
  Heme => Heme O. Heme + H2O + trans,trans-Farnesyl diphosphate <=> Heme O + Diphosphate (R07411, EC 2.5.1.141). Catalysed by heme o synthase: CC1G_12378.
  Heme O => Heme A. Heme O + H2O + 2 Acceptor <=> Heme A + 2 Reduced acceptor (R07412, EC 1.17.99.9). Catalysed by heme a synthase: CC1G_00134.
  Heme => Biliverdin + Fe2+. Heme + 6 Reduced ferredoxin + 3 Oxygen + 6 H+ <=> Biliverdin + Fe2+ + CO + 6 Oxidized ferredoxin + 3 H2O (R11579, EC 1.14.15.20). Catalysed by heme oxygenase (biliverdin-producing, ferredoxin): CC1G_11686.

[Modules complete in this genome]
  Heme biosynthesis, animals and fungi, glycine => heme (M00868)
